Teichoic acid biosynthesis - Gibbsiella quercinecans
KEGG pathway gqu00552
Organism: Gibbsiella quercinecans (Prokaryotes > Bacteria > Enterobacteria > Gibbsiella)
The steps and any description are KEGG's general ones. This genome's genes are matched to them by orthology.
Class: Metabolism > Glycan biosynthesis and metabolism

Teichoic acids (TAs) are a class of cell surface glycopolymers found in the cell wall of Gram-positive bacteria. They are anionic polymers consisting of glycerol phosphate (GroP) or ribitol phosphate (RboP) repeat units linked by phosphodiester bonds. There are two types of teichoic acids: wall teichoic acid (WTA), which is attached to peptidoglycan by a disaccharide linkage unit, and lipoteichoic acid (LTA), which is attached to the plasma membrane by the Glc-DAG anchor. The repat units of both WTA and LTA may further be modified by glycosyl residues and/or D-alanine esters, generating structural variations.

## Reactions
- di-trans,poly-cis-Undecaprenyl diphosphate => di-trans,poly-cis-Undecaprenyl phosphate. di-trans,poly-cis-Undecaprenyl diphosphate + H2O <=> di-trans,poly-cis-Undecaprenyl phosphate + Orthophosphate (R05627, EC 3.6.1.27). Catalysed by undecaprenyl-diphosphatase: AWC35_15235; undecaprenyl-diphosphatase: AWC35_03965.
- UDP-N-acetyl-D-glucosamine + di-trans,poly-cis-Undecaprenyl phosphate => N-Acetyl-alpha-D-glucosaminyl-diphospho-ditrans,octacis-undecaprenol. UDP-N-acetyl-D-glucosamine + di-trans,poly-cis-Undecaprenyl phosphate <=> N-Acetyl-alpha-D-glucosaminyl-diphospho-ditrans,octacis-undecaprenol + UMP (R12859, EC 2.7.8.33). Catalysed by UDP-GlcNAc:undecaprenyl-phosphate/decaprenyl-phosphate GlcNAc-1-phosphate transferase: AWC35_10780, AWC35_22205.
